Organism: Xanthomarina spongicola. Proteins placed by automatic annotation (unreviewed entries).

Sub-pathway: dUMP from dCTP (dUTP route)
Step 2 of 2: dUTP diphosphatase (EC 3.6.1.23). Genes: dut (LX78_00318, A0A316DS21)
  dUTP + H2O = dUMP + diphosphate + H(+) [RHEA:10248]

Pathway: dUMP biosynthesis (pyrimidine metabolism) in Xanthomarina spongicola.
